One subsystem of EMBL GEMs Halolactibacillus miurensis DSM 17074, a genome-scale metabolic model of Halolactibacillus miurensis DSM 17074: 3 reactions and 5 genes.
The model file names no subsystems; reactions are grouped by the subsystem or pathway that their identifiers have in BiGG, VMH, KEGG or MetaCyc, so a group may be only a fragment of its pathway.

1. Alcohol dehydrogenase  glycerol  NADP, EC 1.1.1.72
   D-Glyceraldehyde + H+ + Nicotinamide adenine dinucleotide phosphate - reduced => Glycerol + Nicotinamide adenine dinucleotide phosphate  (cytosol)
   Genes: WP_089852724.1 or WP_089854632.1

2. Dihydroxyacetone kinase, EC 2.7.1.29
   ATP + Dihydroxyacetone => ADP + Dihydroxyacetone phosphate + H+  (cytosol)
   Genes: WP_062323009.1 or WP_089853772.1

3. D-Glyceraldehyde dehydrogenase, EC 1.2.1.3
   D-Glyceraldehyde + H2O + Nicotinamide adenine dinucleotide => (R)-Glycerate + 2 H+ + Nicotinamide adenine dinucleotide - reduced  (cytosol)
   Genes: WP_089854539.1

Subsystem: Glycerolipid metabolism